Organism: Pedobacter cryophilus. Proteins placed by automatic annotation (unreviewed entries).

Member: molybdopterin molybdotransferase (EC 2.10.1.1). Genes: FA046_09545 (A0A4U1C337)
  adenylyl-molybdopterin + molybdate = Mo-molybdopterin + AMP + H(+) [RHEA:35047]
Other members. Genes: FA046_09550 (A0A4U1BXW6)

Pathway: molybdopterin biosynthesis (cofactor biosynthesis) in Pedobacter cryophilus.
